Organism: Populus trichocarpa
Source: PlantGSEA

Genes (1):
Potri.013G075000

Gene set: KEGG_NAD(P)H-QUINONE_OXIDOREDUCTASE_SUBUNIT_I
NAD(P)H-quinone oxidoreductase subunit I
